Organism: Neodiprion lecontei. Proteins placed by automatic annotation (unreviewed entries).

Member: glycogen(starch) synthase (EC 2.4.1.11). Genes: LOC107218726 (A0A6J0BB84)
  [(1->4)-alpha-D-glucosyl](n) + UDP-alpha-D-glucose = [(1->4)-alpha-D-glucosyl](n+1) + UDP + H(+) [RHEA:18549]
Member: UTP--glucose-1-phosphate uridylyltransferase (EC 2.7.7.9). Genes: LOC107220498 (A0A6J0BIL3)
  alpha-D-glucose 1-phosphate + UTP + H(+) = UDP-alpha-D-glucose + diphosphate [RHEA:19889]

Pathway: glycogen biosynthesis (glycan biosynthesis) in Neodiprion lecontei.
